MapMan bin: Chromatin organisation > chromatin structure > structure modulation > regulatory protein (DEK)
Species: Solanum lycopersicum
Database: MapMan bin assignment (MapMan store resource 539)
Identifier: 12.1.4.1
Parent bin: Chromatin organisation > chromatin structure > structure modulation

Genes assigned to this bin (4):
- LOC101249339 (DEK domain-containing chromatin-associated protein 1-like)
- LOC101254244 (DEK domain-containing chromatin-associated protein 4)
- LOC101264938 (DEK domain-containing chromatin-associated protein 1)
- LOC101250613 (DEK domain-containing chromatin-associated protein 4)
